Polypeptide chain elongation in Schleiferia thermophila

Class: Protein biosynthesis. Proteins placed by automatic annotation (unreviewed entries).

Other members. Genes: efp (DES35_103159, A0A369A5D1)
